Pathway: Aminoacyl-tRNA biosynthesis - Anopheles marshallii
KEGG pathway amrs00970
Organism: Anopheles marshallii (Eukaryotes > Animals > Insects > Diptera)
Derived from the reference map by orthology, which does not show that the pathway is active here.
Only part of this genome's gene assignments is listed here.
Class: Genetic Information Processing > Translation

## Reactions
- L-Tyrosine => L-Tyrosyl-tRNA(Tyr). ATP + L-Tyrosine + tRNA(Tyr) <=> AMP + Diphosphate + L-Tyrosyl-tRNA(Tyr) (R02918, EC 6.1.1.1). Catalysed by tyrosyl-tRNA synthetase: TyrRS-m (128709687).
- L-Asparagine => L-Asparaginyl-tRNA(Asn). ATP + L-Asparagine + tRNA(Asn) <=> AMP + Diphosphate + L-Asparaginyl-tRNA(Asn) (R03648, EC 6.1.1.22). Catalysed by asparaginyl-tRNA synthetase: AsnRS (128707479).
- L-Asparaginyl-tRNA(Asn) => L-Aspartyl-tRNA(Asn). L-Asparaginyl-tRNA(Asn) + L-Glutamate + Orthophosphate + ADP <=> L-Aspartyl-tRNA(Asn) + L-Glutamine + ATP + H2O (R04212, EC 6.3.5.6). Catalysed by aspartyl-tRNA(Asn)/glutamyl-tRNA(Gln) amidotransferase subunit A: GatA (128708154); aspartyl-tRNA(Asn)/glutamyl-tRNA(Gln) amidotransferase subunit B: GatB (128717145); aspartyl-tRNA(Asn)/glutamyl-tRNA(Gln) amidotransferase subunit C: GatC (128718770).
- L-Cysteine => L-Cysteinyl-tRNA(Cys). ATP + L-Cysteine + tRNA(Cys) <=> AMP + Diphosphate + L-Cysteinyl-tRNA(Cys) (R03650, EC 6.1.1.16). Catalysed by cysteinyl-tRNA synthetase: CysRS-m (128708850).
- L-Glutamine => Glutaminyl-tRNA. ATP + L-Glutamine + tRNA(Gln) <=> AMP + Diphosphate + Glutaminyl-tRNA (R03652, EC 6.1.1.18). Catalysed by glutaminyl-tRNA synthetase: GlnRS (128711191).
- Glutaminyl-tRNA => L-Glutamyl-tRNA(Gln). Glutaminyl-tRNA + L-Glutamate + Orthophosphate + ADP <=> L-Glutamyl-tRNA(Gln) + L-Glutamine + ATP + H2O (R03905, EC 6.3.5.7). Catalysed by aspartyl-tRNA(Asn)/glutamyl-tRNA(Gln) amidotransferase subunit A: GatA; aspartyl-tRNA(Asn)/glutamyl-tRNA(Gln) amidotransferase subunit B: GatB; aspartyl-tRNA(Asn)/glutamyl-tRNA(Gln) amidotransferase subunit C: GatC.
- Glycine => Glycyl-tRNA(Gly). ATP + Glycine + tRNA(Gly) <=> AMP + Diphosphate + Glycyl-tRNA(Gly) (R03654, EC 6.1.1.14). Catalysed by glycyl-tRNA synthetase: GlyRS (128711427).
- L-Isoleucine => L-Isoleucyl-tRNA(Ile). ATP + L-Isoleucine + tRNA(Ile) <=> AMP + Diphosphate + L-Isoleucyl-tRNA(Ile) (R03656, EC 6.1.1.5). Catalysed by isoleucyl-tRNA synthetase: IleRS-m (128707800).
- L-Lysine => L-Lysyl-tRNA. ATP + L-Lysine + tRNA(Lys) <=> AMP + Diphosphate + L-Lysyl-tRNA (R03658, EC 6.1.1.6). Catalysed by lysyl-tRNA synthetase, class II: LysRS (128719034).
- L-Methionyl-tRNA + 10-Formyltetrahydrofolate <=> Tetrahydrofolate + N-Formylmethionyl-tRNA (R03940, EC 2.1.2.9). Catalysed by methionyl-tRNA formyltransferase: 128719274.
- L-Phenylalanine => L-Phenylalanyl-tRNA(Phe). ATP + L-Phenylalanine + tRNA(Phe) <=> AMP + Diphosphate + L-Phenylalanyl-tRNA(Phe) (R03660, EC 6.1.1.20). Catalysed by phenylalanyl-tRNA synthetase beta chain: beta-PheRS (128707000).
- L-Proline => L-Prolyl-tRNA(Pro). ATP + L-Proline + tRNA(Pro) <=> AMP + Diphosphate + L-Prolyl-tRNA(Pro) (R03661, EC 6.1.1.15). Catalysed by prolyl-tRNA synthetase: ProRS-m (128709150); bifunctional glutamyl/prolyl-tRNA synthetase: GluProRS (128717993).
- L-Threonine => L-Threonyl-tRNA(Thr). ATP + L-Threonine + tRNA(Thr) <=> AMP + Diphosphate + L-Threonyl-tRNA(Thr) (R03663, EC 6.1.1.3). Catalysed by threonyl-tRNA synthetase: ThrRS (128711765).
- L-Aspartate => L-Aspartyl-tRNA(Asp). tRNA(Asp) + L-Aspartate + ATP <=> L-Aspartyl-tRNA(Asp) + Diphosphate + AMP (R05577, EC 6.1.1.12). Catalysed by aspartyl-tRNA synthetase: AspRS-m (128715809); aspartyl-tRNA synthetase: AspRS (128711732).
- L-Glutamate => L-Glutamyl-tRNA(Glu). tRNA(Glu) + L-Glutamate + ATP <=> L-Glutamyl-tRNA(Glu) + Diphosphate + AMP (R05578, EC 6.1.1.17). Catalysed by glutamyl-tRNA synthetase: GluRS-m (128707837); bifunctional glutamyl/prolyl-tRNA synthetase: GluProRS.
- L-Seryl-tRNA(Sec) => O-Phosphoseryl-tRNA(Sec). L-Seryl-tRNA(Sec) + ATP <=> O-Phosphoseryl-tRNA(Sec) + ADP (R08223, EC 2.7.1.164). Catalysed by O-phosphoseryl-tRNA(Sec) kinase: Pstk (128714140).
- O-Phosphoseryl-tRNA(Sec) => L-Selenocysteinyl-tRNA(Sec). O-Phosphoseryl-tRNA(Sec) + Selenophosphoric acid + H2O <=> L-Selenocysteinyl-tRNA(Sec) + 2 Orthophosphate (R08224, EC 2.9.1.2). Catalysed by O-phospho-L-seryl-tRNASec:L-selenocysteinyl-tRNA synthase: 128706825.

## Other genes on the map
- trnN(gtt) (73620817): tRNA Asn [K14220]
- trnC(gca) (73620803): tRNA Cys [K14222]
- trnQ(ttg) (73620799): tRNA Gln [K14223]
- trnE(ttc) (73620819): tRNA Glu [K14224]
- trnH(gtg) (73620822): tRNA His [K14226]
- trnF(gaa) (73620820): tRNA Phe [K14231]
- trnW(tca) (73620802): tRNA Trp [K14235]
- trnY(gta) (73620804): tRNA Tyr [K14236]
